Polypeptide chain elongation in Candidatus Liberibacter africanus PTSAPSY

Class: Protein biosynthesis. Proteins placed by automatic annotation (unreviewed entries).

Other members. Genes: efp (G293_04880, A0A0G3I3Y1)
